Methylglyoxal degradation in Pseudomonas syringae

Class: Secondary metabolite metabolism. Proteins placed by automatic annotation (unreviewed entries).

Sub-pathway: (R)-lactate from methylglyoxal
Step 1 of 2: lactoylglutathione lyase (EC 4.4.1.5). Genes: IV01_07055 (A0A085VNB7)
  (R)-S-lactoylglutathione = methylglyoxal + glutathione [RHEA:19069]
Step 2 of 2: hydroxyacylglutathione hydrolase (EC 3.1.2.6). Genes: gloB (IV01_18215, A0A085VEH6)
  an S-(2-hydroxyacyl)glutathione + H2O = a 2-hydroxy carboxylate + glutathione + H(+) [RHEA:21864]
